Organism: Beta vulgaris
Source: MapMan bin assignment (PLAZA 5.0)

Genes assigned to this bin (4):
EL10Ac1g01098, EL10Ac8g20534, EL10Ac4g09234, EL10Ac6g13380

MapMan bin: Phytohormone action > auxin > perception and signal transduction > substrate adaptor of SCF ubiquitin ligase (TIR1/AFB)
Identifier: 11.2.2.1
Parent bin: Phytohormone action > auxin > perception and signal transduction
